A KEGG organism pathway
Organism: Acetobacter oryzoeni (Prokaryotes > Bacteria > Alphaproteobacteria > Acetobacter)
Genes are placed on KEGG's reference pathway by orthology. The organism may not use every step.

## Reactions
  Chloroacetaldehyde => Chloroacetic acid. Chloroacetaldehyde + NAD+ + H2O <=> Chloroacetic acid + NADH + H+ (R05286, EC 1.2.1.3). Catalysed by aldehyde dehydrogenase (NAD+): EOV40_009405.
  Chloroacetic acid => Glycolate. Chloroacetic acid + H2O <=> Glycolate + Hydrochloric acid (R05287, EC 3.8.1.3). Catalysed by haloacetate dehalogenase: EOV40_014215.
  trans-3-Chloro-2-propene-1-ol => trans-3-Chloroallyl aldehyde. trans-3-Chloro-2-propene-1-ol + NAD+ <=> trans-3-Chloroallyl aldehyde + NADH + H+ (R05233, EC 1.1.1.1). Catalysed by S-(hydroxymethyl)glutathione dehydrogenase / alcohol dehydrogenase: EOV40_005895, EOV40_013675; alcohol dehydrogenase, propanol-preferring: adhP (EOV40_000345), EOV40_003860.
  trans-3-Chloroallyl aldehyde => trans-3-Chloroacrylic acid. trans-3-Chloroallyl aldehyde + H2O <=> trans-3-Chloroacrylic acid + 2 H+ (R05237, EC 1.2.1.3). Catalysed by aldehyde dehydrogenase (NAD+): EOV40_009405.
  cis-3-Chloro-2-propene-1-ol => cis-3-Chloroallyl aldehyde. cis-3-Chloro-2-propene-1-ol + NAD+ <=> cis-3-Chloroallyl aldehyde + NADH + H+ (R05234, EC 1.1.1.1). Catalysed by S-(hydroxymethyl)glutathione dehydrogenase / alcohol dehydrogenase: EOV40_005895, EOV40_013675; alcohol dehydrogenase, propanol-preferring: adhP, EOV40_003860.
  cis-3-Chloroallyl aldehyde => cis-3-Chloroacrylic acid. cis-3-Chloroallyl aldehyde + H2O <=> cis-3-Chloroacrylic acid + 2 H+ (R05238, EC 1.2.1.3). Catalysed by aldehyde dehydrogenase (NAD+): EOV40_009405.

The pathway described above: Chloroalkane and chloroalkene degradation - Acetobacter oryzoeni
KEGG pathway aoy00625
Class: Metabolism > Xenobiotics biodegradation and metabolism
